# Pantothenate and CoA biosynthesis - Vibrio splendidus
KEGG pathway vsl00770
Organism: Vibrio splendidus (Prokaryotes > Bacteria > other Gammaproteobacteria > Vibrio)
Projected from a reference pathway through KEGG orthologs, so not all of it need apply to this organism.
Class: Metabolism > Metabolism of cofactors and vitamins

Coenzyme A biosynthesis, pantothenate => CoA (module M00120, complete in this genome)
(1) Pantothenate => D-4'-Phosphopantothenate. ATP + Pantothenate <=> ADP + D-4'-Phosphopantothenate (R03018, EC 2.7.1.33). Catalysed by type I pantothenate kinase: coaA (LTQ54_09565).
(2) D-4'-Phosphopantothenate => (R)-4'-Phosphopantothenoyl-L-cysteine. CTP + D-4'-Phosphopantothenate + L-Cysteine <=> CMP + Diphosphate + (R)-4'-Phosphopantothenoyl-L-cysteine (R04231, EC 6.3.2.5). Catalysed by phosphopantothenoylcysteine decarboxylase / phosphopantothenate---cysteine ligase: coaBC (LTQ54_07935).
(3) (R)-4'-Phosphopantothenoyl-L-cysteine => Pantetheine 4'-phosphate. (R)-4'-Phosphopantothenoyl-L-cysteine <=> Pantetheine 4'-phosphate + CO2 (R03269, EC 4.1.1.36). Catalysed by phosphopantothenoylcysteine decarboxylase / phosphopantothenate---cysteine ligase: coaBC.
(4) Pantetheine 4'-phosphate <=> Dephospho-CoA. ATP + Pantetheine 4'-phosphate <=> Diphosphate + Dephospho-CoA (R03035, EC 2.7.7.3). Catalysed by pantetheine-phosphate adenylyltransferase: coaD (LTQ54_07890).
(5) Dephospho-CoA => CoA. ATP + Dephospho-CoA <=> ADP + CoA (R00130, EC 2.7.1.24). Catalysed by dephospho-CoA kinase: coaE (LTQ54_11435).

Pantothenate biosynthesis, valine/L-aspartate => pantothenate (module M00119, partly present)
(1) L-Valine <=> 3-Methyl-2-oxobutanoic acid. L-Valine + 2-Oxoglutarate <=> 3-Methyl-2-oxobutanoic acid + L-Glutamate (R01214, EC 2.6.1.42). Catalysed by branched-chain amino acid aminotransferase: LTQ54_08685.
(2) 3-Methyl-2-oxobutanoic acid => 2-Dehydropantoate. 5,10-Methylenetetrahydrofolate + 3-Methyl-2-oxobutanoic acid + H2O <=> Tetrahydrofolate + 2-Dehydropantoate (R01226, EC 2.1.2.11). Catalysed by 3-methyl-2-oxobutanoate hydroxymethyltransferase: panB (LTQ54_11525).
(3) 2-Dehydropantoate <=> (R)-Pantoate. (R)-Pantoate + NADP+ <=> 2-Dehydropantoate + NADPH + H+ (R02472, EC 1.1.1.169). Catalysed by 2-dehydropantoate 2-reductase: panE (LTQ54_05360).
(4) New starting compound: L-Aspartate => beta-Alanine. L-Aspartate <=> beta-Alanine + CO2 (R00489, EC 4.1.1.11). Catalysed by aspartate 1-decarboxylase: panP (LTQ54_02565).
(5) (R)-Pantoate + beta-Alanine => Pantothenate. ATP + (R)-Pantoate + beta-Alanine <=> AMP + Diphosphate + Pantothenate (R02473, EC 6.3.2.1). Catalysed by pantoate--beta-alanine ligase: panC (LTQ54_11520).

Further reactions
  Pantetheine 4'-phosphate <=> Dephospho-CoA. Dephospho-CoA + H2O <=> Pantetheine 4'-phosphate + AMP (R03036, EC 3.6.1.9). Catalysed by nucleoside triphosphate diphosphatase: mazG (LTQ54_11210).
  CoA + Apo-[acyl-carrier protein] => Acyl-carrier protein + Adenosine 3',5'-bisphosphate. CoA + Apo-[acyl-carrier protein] <=> Adenosine 3',5'-bisphosphate + Acyl-carrier protein (R01625, EC 2.7.8.7, 2.7.8.-). Catalysed by holo-[acyl-carrier protein] synthase: acpS (LTQ54_11190); enterobactin synthetase component D / holo-[acyl-carrier protein] synthase: LTQ54_14470; 4'-phosphopantetheinyl transferase: LTQ54_04385.
  Acyl-carrier protein => Pantetheine 4'-phosphate + Apo-[acyl-carrier protein]. Acyl-carrier protein + H2O <=> Pantetheine 4'-phosphate + Apo-[acyl-carrier protein] (R01623, EC 3.1.4.14). Catalysed by acyl carrier protein phosphodiesterase: LTQ54_21125.
  Pyruvate => (S)-2-Acetolactate. (S)-2-Acetolactate + CO2 <=> 2 Pyruvate (R00226, EC 2.2.1.6). Catalysed by acetolactate synthase I/II/III large subunit: LTQ54_06770, ilvG (LTQ54_08675); acetolactate synthase I/III small subunit: ilvN (LTQ54_06765); acetolactate synthase II small subunit: ilvM (LTQ54_08680).
  (S)-2-Acetolactate => (R)-2,3-Dihydroxy-3-methylbutanoate. (R)-2,3-Dihydroxy-3-methylbutanoate + NADP+ <=> (S)-2-Acetolactate + NADPH + H+ (R04439, EC 1.1.1.86). Catalysed by ketol-acid reductoisomerase: ilvC (LTQ54_08495).
  (R)-2,3-Dihydroxy-3-methylbutanoate => 3-Methyl-2-oxobutanoic acid. (R)-2,3-Dihydroxy-3-methylbutanoate <=> 3-Methyl-2-oxobutanoic acid + H2O (R04441, EC 4.2.1.9). Catalysed by dihydroxy-acid dehydratase: ilvD (LTQ54_08690).
  Pantetheine => Pantetheine 4'-phosphate. ATP + Pantetheine <=> ADP + Pantetheine 4'-phosphate (R02971, EC 2.7.1.33). Catalysed by type I pantothenate kinase: coaA.
  N-((R)-Pantothenoyl)-L-cysteine => (R)-4'-Phosphopantothenoyl-L-cysteine. ATP + N-((R)-Pantothenoyl)-L-cysteine <=> ADP + (R)-4'-Phosphopantothenoyl-L-cysteine (R04391, EC 2.7.1.33). Catalysed by type I pantothenate kinase: coaA.

Modules complete in this genome
  Valine/isoleucine biosynthesis, pyruvate => valine / 2-oxobutanoate => isoleucine (M00019)
  Coenzyme A biosynthesis, pantothenate => CoA (M00120)
